Tetrahydrofolate interconversion in Legionella parisiensis

Class: One-carbon metabolism. Proteins placed by automatic annotation (unreviewed entries).

Member: glycine hydroxymethyltransferase (EC 2.1.2.1). Genes: glyA2 (lpari_02796, A0A1E5JPI3)
  (6R)-5,10-methylene-5,6,7,8-tetrahydrofolate + glycine + H2O = (6S)-5,6,7,8-tetrahydrofolate + L-serine [RHEA:15481]
Member: methenyltetrahydrofolate cyclohydrolase (EC 3.5.4.9); methylenetetrahydrofolate dehydrogenase (NADP(+)) (EC 1.5.1.5). Genes: folD (lpari_03574, A0A1E5JLM9)
  (6R)-5,10-methenyltetrahydrofolate + H2O = (6R)-10-formyltetrahydrofolate + H(+) [RHEA:23700]
  (6R)-5,10-methylene-5,6,7,8-tetrahydrofolate + NADP(+) = (6R)-5,10-methenyltetrahydrofolate + NADPH [RHEA:22812]
